Pathway: Folate biosynthesis - Lederbergia lenta
KEGG pathway blen00790
Organism: Lederbergia lenta (Prokaryotes > Bacteria > Bacilli > Lederbergia)
Projected from a reference pathway through KEGG orthologs, so not all of it need apply to this organism.
Class: Metabolism > Metabolism of cofactors and vitamins

Tetrahydrofolate biosynthesis, GTP => THF (module M00126, complete in this genome)
1. GTP => Formamidopyrimidine nucleoside triphosphate. GTP + H2O <=> Formamidopyrimidine nucleoside triphosphate (R00428, EC 3.5.4.16). Catalysed by GTP cyclohydrolase IA: folE (NCTC4824_01939).
2. Formamidopyrimidine nucleoside triphosphate => 2,5-Diaminopyrimidine nucleoside triphosphate. Formamidopyrimidine nucleoside triphosphate + H2O <=> 2,5-Diaminopyrimidine nucleoside triphosphate + Formate (R05046, EC 3.5.4.16). Catalysed by GTP cyclohydrolase IA: folE.
3. 2,5-Diaminopyrimidine nucleoside triphosphate <=> 2,5-Diamino-6-(5'-triphosphoryl-3',4'-trihydroxy-2'-oxopentyl)-amino-4-oxopyrimidine (R05048, EC 3.5.4.16). Catalysed by GTP cyclohydrolase IA: folE.
4. 2,5-Diamino-6-(5'-triphosphoryl-3',4'-trihydroxy-2'-oxopentyl)-amino-4-oxopyrimidine => 7,8-Dihydroneopterin 3'-triphosphate. 7,8-Dihydroneopterin 3'-triphosphate + H2O <=> 2,5-Diamino-6-(5'-triphosphoryl-3',4'-trihydroxy-2'-oxopentyl)-amino-4-oxopyrimidine (R04639, EC 3.5.4.16). Catalysed by GTP cyclohydrolase IA: folE.
5. 7,8-Dihydroneopterin 3'-triphosphate => Dihydroneopterin phosphate. Reaction R04638. No gene is listed for this step.
6. Dihydroneopterin phosphate => 7,8-Dihydroneopterin. Reaction R04621. No gene is listed for this step.
- Alternative to steps 5-6: 7,8-Dihydroneopterin 3'-triphosphate => 7,8-Dihydroneopterin. 7,8-Dihydroneopterin 3'-triphosphate + 3 H2O <=> 7,8-Dihydroneopterin + 3 Orthophosphate (R04620, EC 3.1.3.1). Catalysed by alkaline phosphatase: phoA (NCTC4824_02889).
7. 7,8-Dihydroneopterin => 6-(Hydroxymethyl)-7,8-dihydropterin. 7,8-Dihydroneopterin <=> Glycolaldehyde + 6-(Hydroxymethyl)-7,8-dihydropterin (R03504, EC 4.1.2.25). Catalysed by 7,8-dihydroneopterin aldolase/epimerase/oxygenase: folB (NCTC4824_00085).
8. 6-(Hydroxymethyl)-7,8-dihydropterin => 6-Hydroxymethyl-7,8-dihydropterin diphosphate. ATP + 6-(Hydroxymethyl)-7,8-dihydropterin <=> AMP + 6-Hydroxymethyl-7,8-dihydropterin diphosphate (R03503, EC 2.7.6.3). Catalysed by 2-amino-4-hydroxy-6-hydroxymethyldihydropteridine diphosphokinase: folK (NCTC4824_00086).
9. From the product of step 7: 6-(Hydroxymethyl)-7,8-dihydropterin => Dihydropteroate. 6-(Hydroxymethyl)-7,8-dihydropterin + 4-Aminobenzoate <=> Dihydropteroate + H2O (R03066, EC 2.5.1.15). Catalysed by dihydropteroate synthase: folP (NCTC4824_00084).
10. From the product of step 8: 6-Hydroxymethyl-7,8-dihydropterin diphosphate => Dihydropteroate. 6-Hydroxymethyl-7,8-dihydropterin diphosphate + 4-Aminobenzoate <=> Diphosphate + Dihydropteroate (R03067, EC 2.5.1.15). Catalysed by dihydropteroate synthase: folP.
11. Dihydropteroate => Dihydrofolate. ATP + Dihydropteroate + L-Glutamate <=> ADP + Orthophosphate + Dihydrofolate (R02237, EC 6.3.2.12, 6.3.2.17). Catalysed by dihydrofolate synthase / folylpolyglutamate synthase: fgs (NCTC4824_01540).
12. Dihydrofolate <=> Tetrahydrofolate. Tetrahydrofolate + NAD+ <=> Dihydrofolate + NADH + H+ (R00936, EC 1.5.1.3). Catalysed by dihydrofolate reductase: dfrD (NCTC4824_02021). Alternatively: Tetrahydrofolate + NADP+ <=> Dihydrofolate + NADPH + H+ (R00939, EC 1.5.1.3). Catalysed by dihydrofolate reductase: dfrD.

PreQ1 biosynthesis, GTP => 7-Aminomethyl-7-deazaguanine (module M00988, complete in this genome)
1. GTP => Formamidopyrimidine nucleoside triphosphate. Reaction R00428 (folE), as in step 1 of module M00126.
2. Formamidopyrimidine nucleoside triphosphate => 2,5-Diaminopyrimidine nucleoside triphosphate. Reaction R05046 (folE), as in step 2 of module M00126.
3. 2,5-Diaminopyrimidine nucleoside triphosphate => 2,5-Diamino-6-(5'-triphosphoryl-3',4'-trihydroxy-2'-oxopentyl)-amino-4-oxopyrimidine. Reaction R05048 (folE), as in step 3 of module M00126.
4. 2,5-Diamino-6-(5'-triphosphoryl-3',4'-trihydroxy-2'-oxopentyl)-amino-4-oxopyrimidine => 7,8-Dihydroneopterin 3'-triphosphate. Reaction R04639 (folE), as in step 4 of module M00126.
5. 7,8-Dihydroneopterin 3'-triphosphate => 6-Carboxy-5,6,7,8-tetrahydropterin. 7,8-Dihydroneopterin 3'-triphosphate + H2O <=> 6-Carboxy-5,6,7,8-tetrahydropterin + Acetaldehyde + Triphosphate (R09959, EC 4.1.2.50). Catalysed by 6-pyruvoyltetrahydropterin/6-carboxytetrahydropterin synthase: queD (NCTC4824_01075).
6. 6-Carboxy-5,6,7,8-tetrahydropterin => 7-Carboxy-7-carbaguanine. 6-Carboxy-5,6,7,8-tetrahydropterin <=> 7-Carboxy-7-carbaguanine + Ammonia (R10002, EC 4.3.99.3). Catalysed by 7-carboxy-7-deazaguanine synthase: queE (NCTC4824_01076).
7. 7-Carboxy-7-carbaguanine => 7-Cyano-7-carbaguanine. 2 ATP + Ammonia + 7-Carboxy-7-carbaguanine <=> 2 AMP + 2 Diphosphate + 7-Cyano-7-carbaguanine (R09978, EC 6.3.4.20). Catalysed by 7-cyano-7-deazaguanine synthase: queC (NCTC4824_01074).
8. 7-Cyano-7-carbaguanine => 7-Aminomethyl-7-carbaguanine. 7-Aminomethyl-7-carbaguanine + 2 NADP+ <=> 7-Cyano-7-carbaguanine + 2 NADPH + 2 H+ (R07605, EC 1.7.1.13). Catalysed by 7-cyano-7-deazaguanine reductase: queF (NCTC4824_01275).

Further reactions
- GTP => 2,5-Diamino-6-(5-phospho-D-ribosylamino)pyrimidin-4(3H)-one. GTP + 4 H2O <=> Formate + 2,5-Diamino-6-(5-phospho-D-ribosylamino)pyrimidin-4(3H)-one + 2 Orthophosphate (R00425, EC 3.5.4.25). Catalysed by 3,4-dihydroxy 2-butanone 4-phosphate synthase / GTP cyclohydrolase II: ribAB (NCTC4824_03064).
- 7,8-Dihydroneopterin 3'-triphosphate => 6-Pyruvoyltetrahydropterin. 7,8-Dihydroneopterin 3'-triphosphate <=> 6-Pyruvoyltetrahydropterin + Triphosphate (R04286, EC 4.2.3.12). Catalysed by 6-pyruvoyltetrahydropterin/6-carboxytetrahydropterin synthase: queD.
- 7,8-Dihydroneopterin => 7,8-Dihydroxanthopterin. 7,8-Dihydroneopterin + Oxygen <=> 7,8-Dihydroxanthopterin + Formate + Glycolaldehyde (R11037, EC 1.13.11.81). Catalysed by 7,8-dihydroneopterin aldolase/epimerase/oxygenase: folB.
- 7,8-Dihydroneopterin <=> 7,8-Dihydromonapterin (R11073, EC 5.1.99.8). Catalysed by 7,8-dihydroneopterin aldolase/epimerase/oxygenase: folB.
- Dihydrofolate <=> Folate. Dihydrofolate + NAD+ <=> Folate + NADH + H+ (R02235, EC 1.5.1.3). Catalysed by dihydrofolate reductase: dfrD.
- Folate => Tetrahydrofolate. Tetrahydrofolate + 2 NAD+ <=> Folate + 2 NADH + 2 H+ (R00937, EC 1.5.1.3). Catalysed by dihydrofolate reductase: dfrD.
- Tetrahydrofolate <=> THF-L-glutamate. ATP + Tetrahydrofolate + L-Glutamate <=> ADP + Orthophosphate + THF-L-glutamate (R00942, EC 6.3.2.17). Catalysed by dihydrofolate synthase / folylpolyglutamate synthase: fgs.
- Folate => Tetrahydrofolate. Tetrahydrofolate + 2 NADP+ <=> Folate + 2 NADPH + 2 H+ (R00940, EC 1.5.1.3). Catalysed by dihydrofolate reductase: dfrD.
- Dihydrofolate <=> Folate. Dihydrofolate + NADP+ <=> Folate + NADPH + H+ (R02236, EC 1.5.1.3). Catalysed by dihydrofolate reductase: dfrD.
- 7,8-Dihydrobiopterin => Tetrahydrobiopterin. Tetrahydrobiopterin + NADP+ <=> 7,8-Dihydrobiopterin + NADPH + H+ (R11765, EC 1.5.1.3). Catalysed by dihydrofolate reductase: dfrD.
- 4-Amino-4-deoxychorismate => 4-Aminobenzoate. 4-Amino-4-deoxychorismate <=> 4-Aminobenzoate + Pyruvate (R05553, EC 4.1.3.38). Catalysed by 4-amino-4-deoxychorismate lyase: ilvE_2 (NCTC4824_01255).
- Chorismate => 4-Amino-4-deoxychorismate. Chorismate + 2 L-Glutamine + H2O <=> 4-Amino-4-deoxychorismate + 2 L-Glutamate + Ammonia (R12939, EC 2.6.1.123). Catalysed by 4-amino-4-deoxychorismate synthase (2-amino-4-deoxychorismate-forming) component II: pabA (NCTC4824_01254); 4-amino-4-deoxychorismate synthase (2-amino-4-deoxychorismate-forming) component I: pabB (NCTC4824_01253).
- THF-polyglutamate <=> THF-polyglutamate. ATP + THF-polyglutamate(n) + L-Glutamate <=> ADP + Orthophosphate + THF-polyglutamate(n+1) (R04241, EC 6.3.2.17). Catalysed by dihydrofolate synthase / folylpolyglutamate synthase: fgs.

Modules complete in this genome
- Tetrahydrofolate biosynthesis, GTP => THF (M00126)
- PreQ1 biosynthesis, GTP => 7-Aminomethyl-7-deazaguanine (M00988)
